A KEGG organism pathway
Organism: Mycoplasmopsis felis (Prokaryotes > Bacteria > Mycoplasmatota > Mycoplasmopsis)
Projected from a reference pathway through KEGG orthologs, so not all of it need apply to this organism.

[Reactions]
- L-Aspartate => L-Asparagine. ATP + L-Aspartate + Ammonia <=> AMP + Diphosphate + L-Asparagine (R00483, EC 6.3.1.1). Catalysed by aspartate--ammonia ligase: asnA (JPM2_2520).
- Glycine <=> L-Serine. 5,10-Methylenetetrahydrofolate + Glycine + H2O <=> Tetrahydrofolate + L-Serine (R00945, EC 2.1.2.1). Catalysed by glycine hydroxymethyltransferase: glyA (JPM2_2570).

Name of this pathway: Cyanoamino acid metabolism - Mycoplasmopsis felis
KEGG pathway mfel00460
Class: Metabolism > Metabolism of other amino acids
